# Endocytosis - Lingula anatina
KEGG pathway lak04144
Organism: Lingula anatina (Eukaryotes > Animals > other Protostomes > Brachiopoda)
The steps and any description are KEGG's general ones. This genome's genes are matched to them by orthology.
Class: Cellular Processes > Transport and catabolism

Endocytosis is a mechanism for cells to remove ligands, nutrients, and plasma membrane (PM) proteins, and lipids from the cell surface, bringing them into the cell interior. Transmembrane proteins entering through clathrin-dependent endocytosis (CDE) have sequences in their cytoplasmic domains that bind to the APs (adaptor-related protein complexes) and enable their rapid removal from the PM. In addition to APs and clathrin, there are numerous accessory proteins including dynamin. Depending on the various proteins that enter the endosome membrane, these cargoes are sorted to distinct destinations. Some cargoes, such as nutrient receptors, are recycled back to the PM. Ubiquitylated membrane proteins, such as activated growth-factor receptors, are sorted into intraluminal vesicles and eventually end up in the lysosome lumen via multivesicular endosomes (MVEs). There are distinct mechanisms of clathrin-independent endocytosis (CIE) depending upon the cargo and the cell type.

## Interactions and regulation (reference wiring, genes placed by orthology)
  Key: -> activation, -| inhibition, => induced expression, =| repressed expression, --- binding, -+- dissociation, ..> indirect effect, -/- lost interaction, ... state change.
  106153365 [TGFBR1] phosphorylates 106179664 [SMAD3]
  the complex of 106179882 [SH3GL]/106162333 [SH3GLB1]/106166222 [SH3GLB1] + 106177307 [CBL] --- LOC106153603/LOC106166604
  the complex of 106172371 [EPN] + 106152297 [EPS15] --- LOC106153603/LOC106166604
  106177307 [CBL] group (106177307 [CBL], 106154247 [NEDD4], 106154806 [TRAF6], 106168821 [TRAF6], 106173254 [RNF41], 106173257 [RNF41], 106161242 [SMURF], 106177109 [SMURF], 106151787 [WWP1]) ubiquitinates LOC106153603/LOC106166604
  106155308 [SRC] phosphorylates 106157773 [CAV1] group (106157773 [CAV1], 106163983 [CAV1], LOC106160813, LOC106163982, LOC106168477)
  106150430 [VPS45] --- 106174159 [RBSN]/106174236 [RBSN]/106178636 [RBSN]
  106174159 [RBSN]/106174236 [RBSN]/106178636 [RBSN] --- 106170884 [EHD1]
  106170884 [EHD1] --- 106173163 [RAB11FIP1_2_5]
  106173163 [RAB11FIP1_2_5] --- 106170712 [RAB11A]
  LOC106164976 --- 106151512 [CHMP4A_B]/106151519 [CHMP4A_B]
  106151512 [CHMP4A_B]/106151519 [CHMP4A_B] --- 106152012 [PDCD6IP]/106166561 [PDCD6IP]
  106159156 [CHMP1]/106159926 [CHMP1]/106165137 [CHMP1] --- the complex of 106155011 [VPS4] group (106155011 [VPS4], 106155921 [VPS4], 106167131 [VPS4], 106169736 [VPS4], 106169754 [VPS4], 106169755 [VPS4]) + 106181878 [VTA1]; LOC106174846/106174135 [CHMP2B]
  106155011 [VPS4] group --- 106181878 [VTA1]
  106176866 [HGS] --- 106151735 [STAM]/106175705 [STAM]
  106162941 [FAM125]/106173435 [FAM125] --- 106152012 [PDCD6IP]/106166561 [PDCD6IP]

## Genes
  106158206: ADP-ribosylation factor 6 isoform X1 [K07941]
  106152776: phosphatidylinositol 4-phosphate 5-kinase type-1 alpha isoform X1 [K00889; EC 2.7.1.68]
  106176165: phospholipase D2-like [K01115; EC 3.1.4.4]
  106178936: phospholipase D1 isoform X1 [K01115; EC 3.1.4.4]
  106179716: phospholipase D2 [K01115; EC 3.1.4.4]
  106179519: dynamin-1 isoform X1 [K01528; EC 3.6.5.5]
  106169452: clathrin light chain A-like [K04644]
  106179046: clathrin light chain B isoform X1 [K04644]
  106156587: clathrin heavy chain 1 isoform X1 [K04646]
  106169378: AP-2 complex subunit alpha-2 isoform X1 [K11824]
  106166778: AP-2 complex subunit mu [K11826]
  106156049: AP-2 complex subunit sigma [K11827]
  106153365: TGF-beta receptor type-1 [K04674; EC 2.7.11.30]
  106174873: zinc finger FYVE domain-containing protein 16 isoform X1 [K04679]
  106179664: mothers against decapentaplegic homolog 3 isoform X1 [K23605]
  LOC106153603 (106153603): epidermal growth factor receptor isoform X1 [K04361; EC 2.7.10.1]
  LOC106166604 (106166604): fibroblast growth factor receptor 3 isoform X1 [K05093; EC 2.7.10.1]
  106177307: E3 ubiquitin-protein ligase CBL-B [K04707; EC 2.3.2.27]
  106179882: endophilin-A3 isoform X1 [K11247]
  106162333: endophilin-B1-like [K11248]
  106166222: endophilin-B1 isoform X1 [K11248]
  106159597: amphiphysin isoform X1 [K12562]
  106172371: epsin-2 isoform X1 [K12471]
  106152297: epidermal growth factor receptor substrate 15-like 1 isoform X1 [K12472]
  106161929: spartin-like [K19366]
  LOC106169408 (106169408): spartin-like [K19366]
  106154247: E3 ubiquitin-protein ligase NEDD4 [K10591; EC 2.3.2.26]
  106154806: TNF receptor-associated factor 6 [K03175; EC 2.3.2.27]
  106168821: TNF receptor-associated factor 6 isoform X1 [K03175; EC 2.3.2.27]
  106173254: E3 ubiquitin-protein ligase NRDP1 [K11981; EC 2.3.2.27]
  106173257: E3 ubiquitin-protein ligase NRDP1-like [K11981; EC 2.3.2.27]
  106161242: E3 ubiquitin-protein ligase SMURF2 [K04678; EC 2.3.2.26]
  106177109: E3 ubiquitin-protein ligase SMURF2-like isoform X1 [K04678; EC 2.3.2.26]
  106151787: E3 ubiquitin-protein ligase Su(dx) isoform X1 [K05633; EC 2.3.2.26]
  106166407: low density lipoprotein receptor adapter protein 1 [K12474]
  106181894: beta-adrenergic receptor kinase 2 [K00910; EC 2.7.11.15]
  106178688: G protein-coupled receptor kinase 5-like [K08291; EC 2.7.11.16]
  106180269: beta-arrestin-1-like isoform X1 [K04439]
  106169792: neural Wiskott-Aldrich syndrome protein [K23612]
  106153816: actin-related protein 2 [K17260]
  106161321: actin-related protein 3 [K18584]
  LOC106165378 (106165378): actin-related protein 2/3 complex subunit 1A-like [K05757]
  106157281: actin-related protein 2/3 complex subunit 2-like isoform X1 [K05758]
  106158311: actin-related protein 2/3 complex subunit 2 isoform X1 [K05758]
  106174888: actin-related protein 2/3 complex subunit 3 [K05756]
  106175208: actin-related protein 2/3 complex subunit 4 [K05755]
  106175209: actin-related protein 2/3 complex subunit 4 [K05755]
  106158245: actin-related protein 2/3 complex subunit 5-like isoform X1 [K05754]
  106152011: heat shock cognate 71 kDa protein [K03283]
  106153171: heat shock 70 kDa protein 1B-like [K03283]
  106161608: heat shock cognate 71 kDa protein isoform X1 [K03283]
  106166564: heat shock cognate 71 kDa protein [K03283]
  106174133: heat shock 70 kDa protein 1 [K03283]
  106181032: heat shock 70 kDa protein 1B-like [K03283]
  106181034: heat shock 70 kDa protein 1B-like [K03283]
  106155195: WASH complex subunit 4-like [K18465]
  LOC106172851 (106172851): WASH complex subunit 4-like [K18465]
  106169884: LOW QUALITY PROTEIN: WASH complex subunit 5-like [K18464]
  106180986: WASH complex subunit 2-like [K18462]
  106156904: LOW QUALITY PROTEIN: WASH complex subunit 1 [K18461]
  106178160: WASH complex subunit 3-like [K18463]
  106178161: WASH complex subunit 3 [K18463]
  106175220: F-actin-capping protein subunit alpha-2-like [K10364]
  106155560: F-actin-capping protein subunit beta-like [K10365]
  106155562: F-actin-capping protein subunit beta isoform X1 [K10365]
  106175946: vacuolar protein sorting-associated protein 29 [K18467]
  106158534: vacuolar protein sorting-associated protein 26B-like [K18466]
  LOC106163787 (106163787): vacuolar protein sorting-associated protein 35-like [K18468]
  LOC106163806 (106163806): vacuolar protein sorting-associated protein 35 [K18468]
  106173886: sorting nexin-3 isoform X1 [K17918]
  106156676: STAM-binding protein [K11866; EC 3.4.19.12]
  106163478: STAM-binding protein-like [K11866; EC 3.4.19.12]
  106152747: ras-related protein Rab-7a [K07897; EC 3.6.5.2]
  106154174: ras-related protein Rab-7a isoform X1 [K07897; EC 3.6.5.2]
  106179534: ras-related protein Rab-7a [K07897; EC 3.6.5.2]
  106176866: hepatocyte growth factor-regulated tyrosine kinase substrate [K12182]
  106151735: signal transducing adapter molecule 2 isoform X1 [K04705]
  106175705: signal transducing adapter molecule 2-like isoform X1 [K04705]
  106167704: tumor susceptibility gene 101 protein isoform X1 [K12183]
  106176203: tumor susceptibility gene 101 protein isoform X1 [K12183]
  106162941: multivesicular body subunit 12B-like [K12186]
  106173435: multivesicular body subunit 12B [K12186]
  106169391: vacuolar protein sorting-associated protein 28 homolog [K12184]
  106156703: vacuolar protein sorting-associated protein 37A [K12185]
  106168642: vacuolar protein sorting-associated protein 37B [K12185]
  106168491: vacuolar-sorting protein SNF8 [K12188]
  106171962: vacuolar protein-sorting-associated protein 36-like [K12190]
  106173348: vacuolar protein-sorting-associated protein 36 [K12190]
  106163312: vacuolar protein-sorting-associated protein 25 [K12189]
  106165538: charged multivesicular body protein 6-B [K12195]
  106151512: charged multivesicular body protein 4b [K12194]
  106151519: charged multivesicular body protein 4b [K12194]
  106173059: charged multivesicular body protein 3 [K12193]
  106173072: charged multivesicular body protein 3 [K12193]
  LOC106174846 (106174846): charged multivesicular body protein 2a [K12191]
  106174135: charged multivesicular body protein 2b [K12192]
  LOC106164976 (106164976): charged multivesicular body protein 7 [K15053]
  106155011: vacuolar protein sorting-associated protein 4B-like isoform X1 [K12196]
  106155921: vacuolar protein sorting-associated protein 4B-like [K12196]
  106167131: vacuolar protein sorting-associated protein 4A-like [K12196]
  106169736: vacuolar protein sorting-associated protein 4A isoform X1 [K12196]
  106169754: vacuolar protein sorting-associated protein 4A isoform X1 [K12196]
  106169755: vacuolar protein sorting-associated protein 4A isoform X1 [K12196]
  106181878: vacuolar protein sorting-associated protein VTA1 homolog [K12199]
  106159156: charged multivesicular body protein 1b-2-like [K12197]
  106159926: charged multivesicular body protein 1a-like [K12197]
  106165137: charged multivesicular body protein 1b-2 [K12197]
  106152094: IST1 homolog [K19476]
  106173402: IST1 homolog isoform X1 [K19476]
  106152012: programmed cell death 6-interacting protein isoform X1 [K12200]
  106166561: programmed cell death 6-interacting protein [K12200]
  106178710: cation-independent mannose-6-phosphate receptor [K06564]
  106178690: sorting nexin-2 [K17917]
  106176296: sorting nexin-6 [K17920]
  106179927: sorting nexin-5 [K17920]
  106155308: tyrosine-protein kinase Fer isoform X2 [K05704; EC 2.7.10.2]
  106157259: ras-like GTP-binding protein Rho1 [K04513]
  106157263: ras-like GTP-binding protein RHO isoform X1 [K04513]
  106158590: ras-like GTP-binding protein Rho1 [K04513]
  106154473: folate receptor alpha-like [K13649]
  106154557: folate receptor gamma [K13649]
  106154993: sperm-egg fusion protein Juno-like [K13649]
  106154995: folate receptor alpha-like [K13649]
  106154996: folate receptor alpha [K13649]
  106154997: folate receptor alpha-like [K13649]
  106172479: riboflavin-binding protein-like [K13649]
  106172485: sperm-egg fusion protein Juno-like [K13649]
  106172489: sperm-egg fusion protein Juno-like [K13649]
  106172490: folate receptor beta isoform X1 [K13649]
  106172492: folate receptor gamma [K13649]
  106172493: folate receptor alpha-like [K13649]
  106172494: folate receptor gamma [K13649]
  106175146: folate receptor alpha-like [K13649]
  106180759: folate receptor gamma [K13649]
  106181659: folate receptor beta [K13649]
  106157773: caveolin-1-like isoform X1 [K06278]
  106163983: caveolin-1 isoform X1 [K06278]
  LOC106160813 (106160813): caveolin-3-like [K12959]
  LOC106163982 (106163982): caveolin-1-like [K12959]
  LOC106168477 (106168477): caveolin-3 [K12959]
  LOC106179935 (106179935): early endosome antigen 1-like [K12478]
  106181428: early endosome antigen 1-like [K12478]
  106181440: early endosome antigen 1-like [K12478]
  LOC106170722 (106170722): ras-related protein Rab-5C [K07888]
  LOC106158098 (106158098): rab GTPase-binding effector protein 1-like isoform X1 [K12480]
  106174159: vacuolar segregation protein PEP7 [K12481]
  106174236: uncharacterized protein LOC106174236 [K12481]
  106178636: rabenosyn-5-like [K12481]
  106154810: RUN and FYVE domain-containing protein 2-like [K12482]
  LOC106161606 (106161606): RUN and FYVE domain-containing protein 2 isoform X1 [K12482]
  106170884: EH domain-containing protein 3 [K12483]
  106150430: vacuolar protein sorting-associated protein 45 [K12479]
  106164244: sorting nexin-4-like [K17919]
  106182115: sorting nexin-4-like [K17919]
  106157830: ras-related protein Rab-22A [K07891]
  106176146: ras-related protein Rab-10 [K07903]
  106166343: ras-related protein Rab-8A [K07901]
  106174331: ras-related protein Rab-35 isoform X1 [K07876]
  106170712: ras-related protein Rab-11A [K07904]
  106173163: rab11 family-interacting protein 2 [K12484]
  106167552: kinesin heavy chain isoform X1 [K10396; EC 5.6.1.3]
  106167537: partitioning defective 3 homolog [K04237]
  106157931: partitioning defective 6 homolog beta [K06093]
  106181743: partitioning defective 6 homolog beta-like [K06093]
  106161221: protein kinase C iota type isoform X1 [K06069; EC 2.7.11.13]
  106167593: cdc42 homolog [K04393]
  106167608: cdc42 homolog [K04393]
  106167609: cdc42 homolog [K04393]
  106174409: cdc42 homolog [K04393]
  106181843: stromal membrane-associated protein 1-like [K12486]
  106178098: ARF GTPase-activating protein GIT2 isoform X1 [K12487]
  106154966: arf-GAP with SH3 domain, ANK repeat and PH domain-containing protein 2 [K12488]
  106167305: arf-GAP with SH3 domain, ANK repeat and PH domain-containing protein 2-like [K12488]
  LOC106174817 (106174817): arf-GAP with coiled-coil, ANK repeat and PH domain-containing protein 2-like [K12489]
  106158223: arf-GAP with Rho-GAP domain, ANK repeat and PH domain-containing protein 1-like [K18439]
  106175785: arf-GAP with Rho-GAP domain, ANK repeat and PH domain-containing protein 1 isoform X1 [K18439]
  106170420: arf-GAP with GTPase, ANK repeat and PH domain-containing protein 1 isoform X1 [K12491]
  106168106: ADP-ribosylation factor GTPase-activating protein 1-like [K12492]
  106178567: ADP-ribosylation factor GTPase-activating protein 1-like isoform X1 [K12492]
  106178197: ADP-ribosylation factor GTPase-activating protein 2 isoform X1 [K12493]
  106165942: PH and SEC7 domain-containing protein 1 isoform X1 [K12494]
  LOC106153430 (106153430): IQ motif and SEC7 domain-containing protein 2-like [K12495]
  106153431: IQ motif and SEC7 domain-containing protein 1-like [K12495]
  106159732: cytohesin-1-like isoform X1 [K18441]
  106150434: brefeldin A-inhibited guanine nucleotide-exchange protein 1 isoform X1 [K18442]
  106162444: Golgi-specific brefeldin A-resistance guanine nucleotide exchange factor 1 isoform X1 [K18443]
  106167966: Golgi-specific brefeldin A-resistance guanine nucleotide exchange factor 1-like isoform X1 [K18443]
  106168618: Golgi-specific brefeldin A-resistance guanine nucleotide exchange factor 1 [K18443]
  106175648: Golgi-specific brefeldin A-resistance guanine nucleotide exchange factor 1-like [K18443]
  106156100: ADP-ribosylation factor 1-like [K07937]
  106156107: ADP-ribosylation factor 1 [K07937]
  106159377: ADP-ribosylation factor 1 [K07937]
  106161787: ADP-ribosylation factor-like [K07937]
  106167499: ADP-ribosylation factor [K07937]
  106180966: probable ADP-ribosylation factor At2g15310 [K07937]
  106180967: uncharacterized protein LOC106180967 [K07937]
  LOC106153415 (106153415): ADP-ribosylation factor 4 [K07939]
